EMBL GEMs Renibacterium salmoninarum ATCC 33209: Lipids
Organism: Renibacterium salmoninarum ATCC 33209
5 reactions and 3 genes.
The model file names no subsystems; reactions are grouped by the subsystem or pathway that their identifiers have in BiGG, VMH, KEGG or MetaCyc, so a group may be only a fragment of its pathway.

1. Acetyl CoA C acyltransferase  decanoyl CoA, EC 2.3.1.16
   Acetyl-CoA + Decanoyl CoA <-> 3-Oxododecanoyl-CoA + CoA  (cytosol)
   Genes: WP_041684688.1

2. Acetyl CoA C acyltransferase  dodecanoyl CoA
   Acetyl-CoA + Dodecanoyl CoA n C120CoA <-> 3-Oxotetradecanoyl-CoA + CoA  (cytosol)
   Genes: WP_041684688.1

3. Acyl CoA dehydrogenase  2 methylbutnoyl CoA, EC 1.3.99.2
   O2 + 2 2-Methylbutanoyl-CoA -> 2 H2O + 2 Trans-2-Methylbut-2-enoyl-CoA  (cytosol)
   Genes: WP_012244005.1

4. Acyl CoA dehydrogenase  decanoyl CoA, EC 1.1.1, 1.3.99.3
   NAD+ + Decanoyl CoA <-> Trans-Dec-2-enoyl-CoA + H+ + NADH  (cytosol)
   Genes: WP_012245540.1

5. Acyl CoA dehydrogenase  dodecanoyl CoA
   NAD+ + Dodecanoyl CoA n C120CoA <-> H+ + NADH + Trans Dodec 2 enoyl CoA  (cytosol)
   Genes: WP_012245540.1